Organism: Ricinus communis. PlantSEED functional roles with their genes and reactions; genes were assigned by protein similarity to curated Arabidopsis enzymes.

5-methyltetrahydropteroyltriglutamate--homocysteine methyltransferase (EC 2.1.1.14)
  genes: 30072.m000966, 29854.m001108
  Homocysteine + 5-Methyltetrahydropteroyltri-L-glutamate => L-Methionine + tetrahydropteroyl tri-L-glutamate
  Homocysteine + 5-Methyltetrahydrofolate => L-Methionine + Tetrahydrofolate
Dihydrofolate reductase (EC 1.5.1.3)
  genes: 30170.m014082, 30131.m007071
  NADP + Tetrahydrofolate <=> NADPH + H+ + Dihydrofolate
5,10-methylenetetrahydrofolate reductase (EC 1.5.1.20)
  genes: 28966.m000545
  NAD + 5-Methyltetrahydrofolate <=> NADH + H+ + 5-10-Methylenetetrahydrofolate
Serine hydroxymethyltransferase (EC 2.1.2.1)
  genes: 28333.m000569, 29596.m000695, 29908.m005955, 29222.m000393, 29629.m001438, 30185.m000949
  H2O + Glycine + 5-10-Methylenetetrahydrofolate <=> L-Serine + Tetrahydrofolate
Formate--tetrahydrofolate ligase (EC 6.3.4.3)
  genes: 29773.m000289, 29773.m000288, 29773.m000286, 29773.m000290, 29121.m000032
  ATP + Formate + Tetrahydrofolate <=> ADP + Phosphate + 10-Formyltetrahydrofolate
  ADP + Phosphate + FORMYL-THF-GLU-N <=> ATP + Formate + THF-GLU-N
Methenyltetrahydrofolate cyclohydrolase (EC 3.5.4.9)
  genes: 30073.m002203, 30129.m000363, 28806.m000146
  H2O + 5-10-Methenyltetrahydrofolate <=> H+ + 10-Formyltetrahydrofolate
  H2O + CPD-5727 <=> FORMYL-THF-GLU-N
Methylenetetrahydrofolate dehydrogenase (NADP+) (EC 1.5.1.5)
  genes: 30073.m002203, 30129.m000363, 28806.m000146
  NADP + 5-10-Methylenetetrahydrofolate <=> NADPH + 5-10-Methenyltetrahydrofolate
5,10-methenyltetrahydrofolate to 5-formyltetrahydrofolate hydrolase
  genes: 28333.m000569, 29596.m000695, 29908.m005955, 29222.m000393, 29629.m001438, 30185.m000949
  H2O + 5-10-Methenyltetrahydrofolate <=> H+ + 5-Formyltetrahydrofolate
5-formyltetrahydrofolate cyclo-ligase (EC 6.3.3.2)
  genes: 30147.m014036
  ATP + 5-Formyltetrahydrofolate => ADP + Phosphate + 5-10-Methenyltetrahydrofolate
Aminomethyltransferase (glycine cleavage system T protein) (EC 2.1.2.10)
  genes: 29842.m003567
  NAD + Glycine + Tetrahydrofolate <=> NADH + CO2 + NH3 + 5-10-Methylenetetrahydrofolate
Dihydrolipoamide dehydrogenase of glycine cleavage system, L protein (EC 1.8.1.4)
  genes: 29889.m003358
  NAD + Glycine + Tetrahydrofolate <=> NADH + CO2 + NH3 + 5-10-Methylenetetrahydrofolate
Glycine cleavage system H protein
  genes: 32999.m000030, 29827.m002559, 33804.m000026, 28359.m000275
  NAD + Glycine + Tetrahydrofolate <=> NADH + CO2 + NH3 + 5-10-Methylenetetrahydrofolate
Glycine dehydrogenase [decarboxylating] (glycine cleavage system P protein) (EC 1.4.4.2)
  genes: 29794.m003324
  NAD + Glycine + Tetrahydrofolate <=> NADH + CO2 + NH3 + 5-10-Methylenetetrahydrofolate
Thymidylate synthase (EC 2.1.1.45)
  genes: 30170.m014082, 30131.m007071
  5-10-Methylenetetrahydrofolate + dUMP => dTMP + Dihydrofolate

PlantSEED subsystem: Folate-mediated one-carbon metabolism.
Class: Cofactors
MetaCyc pathways covered: folate transformations II